Cell Envelope Biosynthesis in Kitasatospora setae KM 6054
Subsystem of EMBL GEMs Kitasatospora setae KM 6054, a genome-scale metabolic model of Kitasatospora setae KM 6054. It holds 113 reactions and 60 genes.
The model file names no subsystems; reactions are grouped by the subsystem or pathway that their identifiers have in BiGG, VMH, KEGG or MetaCyc, so a group may be only a fragment of its pathway.

1. 3-oxoacyl-[acyl-carrier-protein] reductase (n-C4:0), EC 1.1.1.100
   Acetoacetyl-ACP + H+ + NADPH ⇌ (3R)-3-Hydroxyacyl-[acyl-carrier protein] + NADP+  (cytosol)
   Genes: WP_014139503.1 or WP_051055141.1 or WP_051056022.1

2. 3-hydroxyacyl-[acyl-carrier-protein] dehydratase (n-C4:0), EC 4.2.1.58
   (3R)-3-Hydroxyacyl-[acyl-carrier protein] → But-2-enoyl-[acyl-carrier protein] + H2O  (cytosol)
   Genes: WP_014137326.1

3. Enoyl-[acyl-carrier-protein] reductase (NADH) (n-C4:0), EC 2.3.1.-
   But-2-enoyl-[acyl-carrier protein] + H+ + NADH → Butyryl-ACP (n-C4:0ACP) + NAD+  (cytosol)

4. 3-oxoacyl-[acyl-carrier-protein] synthase (n-C6:0), EC 2.3.1.86
   Butyryl-ACP (n-C4:0ACP) + H+ + Malonyl-[acyl-carrier protein] → 3-Oxohexanoyl-[acyl-carrier protein] + Acyl carrier protein + CO2  (cytosol)
   Genes: WP_014135628.1 or WP_014137329.1 or WP_014139789.1 or WP_033258228.1

5. 3-oxoacyl-[acyl-carrier-protein] reductase (n-C6:0), EC 2.3.1.86
   3-Oxohexanoyl-[acyl-carrier protein] + H+ + NADPH ⇌ (R)-3-Hydroxyhexanoyl-[acyl-carrier protein] + NADP+  (cytosol)
   Genes: WP_014139503.1 or WP_051055141.1 or WP_051056022.1

6. 3-hydroxyacyl-[acyl-carrier-protein] dehydratase (n-C6:0), EC 4.2.1.59
   (R)-3-Hydroxyhexanoyl-[acyl-carrier protein] → H2O + Trans-Hex-2-enoyl-[acyl-carrier protein]  (cytosol)
   Genes: WP_014137326.1

7. Enoyl-[acyl-carrier-protein] reductase (NADH) (n-C6:0), EC 2.3.1.-
   H+ + NADH + Trans-Hex-2-enoyl-[acyl-carrier protein] → Hexanoyl-ACP (n-C6:0ACP) + NAD+  (cytosol)

8. 3-oxoacyl-[acyl-carrier-protein] synthase (n-C8:0), EC 2.3.1.86
   H+ + Hexanoyl-ACP (n-C6:0ACP) + Malonyl-[acyl-carrier protein] → 3-Oxooctanoyl-[acyl-carrier protein] + Acyl carrier protein + CO2  (cytosol)
   Genes: WP_014135628.1 or WP_014137329.1 or WP_014139789.1 or WP_033258228.1

9. 3-oxoacyl-[acyl-carrier-protein] reductase (n-C8:0), EC 2.3.1.86
   3-Oxooctanoyl-[acyl-carrier protein] + H+ + NADPH ⇌ (R)-3-Hydroxyoctanoyl-[acyl-carrier protein] + NADP+  (cytosol)
   Genes: WP_014139503.1 or WP_051055141.1 or WP_051056022.1

10. 3-hydroxyacyl-[acyl-carrier-protein] dehydratase (n-C8:0), EC 4.2.1.59
   (R)-3-Hydroxyoctanoyl-[acyl-carrier protein] → H2O + Trans-Oct-2-enoyl-[acyl-carrier protein]  (cytosol)
   Genes: WP_014137326.1

11. Enoyl-[acyl-carrier-protein] reductase (NADPH) (n-C8:0), EC 2.3.1.86
   H+ + NADPH + Trans-Oct-2-enoyl-[acyl-carrier protein] → NADP+ + Octanoyl-ACP (n-C8:0ACP)  (cytosol)

12. 3-oxoacyl-[acyl-carrier-protein] synthase (n-C10:0), EC 2.3.1.86
   H+ + Malonyl-[acyl-carrier protein] + Octanoyl-ACP (n-C8:0ACP) → 3-Oxodecanoyl-[acyl-carrier protein] + Acyl carrier protein + CO2  (cytosol)
   Genes: WP_014135628.1 or WP_014137329.1 or WP_014139789.1 or WP_033258228.1

13. 3-oxoacyl-[acyl-carrier-protein] reductase (n-C10:0), EC 2.3.1.86
   3-Oxodecanoyl-[acyl-carrier protein] + H+ + NADPH ⇌ (R)-3-Hydroxydecanoyl-[acyl-carrier protein] + NADP+  (cytosol)
   Genes: WP_014139503.1 or WP_051055141.1 or WP_051056022.1

14. 3-hydroxyacyl-[acyl-carrier-protein] dehydratase (n-C10:0), EC 4.2.1.59
   (R)-3-Hydroxydecanoyl-[acyl-carrier protein] → H2O + Trans-Dec-2-enoyl-[acyl-carrier protein]  (cytosol)
   Genes: WP_014137326.1

15. Trans-2-decenoyl-ACP isomerase
   Trans-Dec-2-enoyl-[acyl-carrier protein] ⇌ Cis-dec-3-enoyl-[acyl-carrier protein] (n-C10:1)  (cytosol)
   Genes: WP_014137326.1

16. 3-oxoacyl-[acyl-carrier-protein] synthase (n-C12:1), EC 2.3.1.41
   Cis-dec-3-enoyl-[acyl-carrier protein] (n-C10:1) + H+ + Malonyl-[acyl-carrier protein] → 3-oxo-cis-dodec-5-enoyl-[acyl-carrier protein] + Acyl carrier protein + CO2  (cytosol)
   Genes: WP_014135628.1 or WP_014137329.1 or WP_033258228.1

17. 3-oxoacyl-[acyl-carrier-protein] reductase (n-C12:1), EC 1.1.1.100
   3-oxo-cis-dodec-5-enoyl-[acyl-carrier protein] + H+ + NADPH → (R)-3-hydroxy-cis-dodec-5-enoyl-[acyl-carrier protein] + NADP+  (cytosol)
   Genes: WP_014139503.1 or WP_051055141.1 or WP_051056022.1

18. 3-hydroxyacyl-[acyl-carrier-protein] dehydratase (n-C12:1), EC 4.2.1.61
   (R)-3-hydroxy-cis-dodec-5-enoyl-[acyl-carrier protein] → H2O + Trans-3-cis-5-dodecenoyl-[acyl-carrier protein]  (cytosol)
   Genes: WP_014137326.1

19. Enoyl-[acyl-carrier-protein] reductase (NADH) (n-C12:1), EC 1.3.1.9
   H+ + NADH + Trans-3-cis-5-dodecenoyl-[acyl-carrier protein] → Cis-dodec-5-enoyl-[acyl-carrier protein] (n-C12:1) + NAD+  (cytosol)

20. 3-oxoacyl-[acyl-carrier-protein] synthase (n-C14:1), EC 2.3.1.41
   Cis-dodec-5-enoyl-[acyl-carrier protein] (n-C12:1) + H+ + Malonyl-[acyl-carrier protein] → 3-oxo-cis-myristol-7-eoyl-[acyl-carrier protein] + Acyl carrier protein + CO2  (cytosol)
   Genes: WP_014135628.1 or WP_014137329.1 or WP_033258228.1

21. 3-oxoacyl-[acyl-carrier-protein] reductase (n-C14:1), EC 1.1.1.100
   3-oxo-cis-myristol-7-eoyl-[acyl-carrier protein] + H+ + NADPH → (R)-3-hydroxy-cis-myristol-7-eoyl-[acyl-carrier protein] + NADP+  (cytosol)
   Genes: WP_014139503.1 or WP_051055141.1 or WP_051056022.1

22. 3-hydroxyacyl-[acyl-carrier-protein] dehydratase (n-C14:1), EC 4.2.1.61
   (R)-3-hydroxy-cis-myristol-7-eoyl-[acyl-carrier protein] → H2O + Trans-3-cis-7-myristoleoyl-[acyl-carrier protein]  (cytosol)
   Genes: WP_014137326.1

23. Enoyl-[acyl-carrier-protein] reductase (NADH) (n-C14:1), EC 1.3.1.9
   H+ + NADH + Trans-3-cis-7-myristoleoyl-[acyl-carrier protein] → NAD+ + Cis-tetradec-7-enoyl-[acyl-carrier protein] (n-C14:1)  (cytosol)

24. 3-oxoacyl-[acyl-carrier-protein] synthase (n-C16:1), EC 2.3.1.41
   H+ + Malonyl-[acyl-carrier protein] + Cis-tetradec-7-enoyl-[acyl-carrier protein] (n-C14:1) → 3-oxo-cis-palm-9-eoyl-[acyl-carrier protein] + Acyl carrier protein + CO2  (cytosol)
   Genes: WP_014135628.1 or WP_014137329.1 or WP_033258228.1

25. 3-oxoacyl-[acyl-carrier-protein] reductase (n-C16:1), EC 1.1.1.100
   3-oxo-cis-palm-9-eoyl-[acyl-carrier protein] + H+ + NADPH → (R)-3-hydroxy-cis-palm-9-eoyl-[acyl-carrier protein] + NADP+  (cytosol)
   Genes: WP_014139503.1 or WP_051055141.1 or WP_051056022.1

26. 3-hydroxyacyl-[acyl-carrier-protein] dehydratase (n-C16:1), EC 4.2.1.61
   (R)-3-hydroxy-cis-palm-9-eoyl-[acyl-carrier protein] → H2O + Trans-3-cis-9-palmitoleoyl-[acyl-carrier protein]  (cytosol)
   Genes: WP_014137326.1

27. Enoyl-[acyl-carrier-protein] reductase (NADPH) (n-C16:1), EC 1.3.1.10
   H+ + NADPH + Trans-3-cis-9-palmitoleoyl-[acyl-carrier protein] → Cis-hexadec-9-enoyl-[acyl-carrier protein] (n-C16:1) + NADP+  (cytosol)

28. 3-oxoacyl-[acyl-carrier-protein] synthase (n-C18:1), EC 2.3.1.179
   H+ + Cis-hexadec-9-enoyl-[acyl-carrier protein] (n-C16:1) + Malonyl-[acyl-carrier protein] → 3-oxo-cis-vacc-11-enoyl-[acyl-carrier protein] + Acyl carrier protein + CO2  (cytosol)
   Genes: WP_014135628.1 or WP_014137329.1 or WP_014139789.1 or WP_033258228.1

29. 3-oxoacyl-[acyl-carrier-protein] reductase (n-C18:1), EC 1.1.1.100
   3-oxo-cis-vacc-11-enoyl-[acyl-carrier protein] + H+ + NADPH → (R)-3-hydroxy-cis-vacc-11-enoyl-[acyl-carrier protein] + NADP+  (cytosol)
   Genes: WP_014139503.1 or WP_051055141.1 or WP_051056022.1

30. 3-hydroxyacyl-[acyl-carrier-protein] dehydratase (n-C18:1), EC 4.2.1.61
   (R)-3-hydroxy-cis-vacc-11-enoyl-[acyl-carrier protein] → H2O + Trans-3-cis-11-vacceoyl-[acyl-carrier protein]  (cytosol)
   Genes: WP_014137326.1

31. Enoyl-[acyl-carrier-protein] reductase (NADPH) (n-C18:1), EC 1.3.1.10
   H+ + NADPH + Trans-3-cis-11-vacceoyl-[acyl-carrier protein] → NADP+ + Cis-octadec-11-enoyl-[acyl-carrier protein] (n-C18:1)  (cytosol)

32. Acyl-[acyl-carrier-protein] synthetase (n-C14:0), EC 6.2.1.20
   Acyl carrier protein + ATP + Tetradecanoate (n-C14:0) → AMP + Myristoyl-ACP (n-C14:0ACP) + Diphosphate  (cytosol)
   Genes: WP_014134692.1 or WP_014137085.1

33. 3-oxoacyl-[acyl-carrier-protein] synthase (n-C16:0), EC 2.3.1.86
   H+ + Malonyl-[acyl-carrier protein] + Myristoyl-ACP (n-C14:0ACP) → 3-Oxohexadecanoyl-[acyl-carrier protein] + Acyl carrier protein + CO2  (cytosol)
   Genes: WP_014135628.1 or WP_014137329.1 or WP_014139789.1 or WP_033258228.1

34. 3-oxoacyl-[acyl-carrier-protein] reductase (n-C16:0), EC 2.3.1.86
   3-Oxohexadecanoyl-[acyl-carrier protein] + H+ + NADPH ⇌ R-3-hydroxypalmitoyl-[acyl-carrier protein] + NADP+  (cytosol)
   Genes: WP_014139503.1 or WP_051055141.1 or WP_051056022.1

35. 3-hydroxyacyl-[acyl-carrier-protein] dehydratase (n-C16:0), EC 4.2.1.59
   R-3-hydroxypalmitoyl-[acyl-carrier protein] → H2O + Trans-Hexadec-2-enoyl-[acyl-carrier protein]  (cytosol)
   Genes: WP_014137326.1

36. Enoyl-[acyl-carrier-protein] reductase (NADPH) (n-C16:0), EC 1.3.1.10
   H+ + NADPH + Trans-Hexadec-2-enoyl-[acyl-carrier protein] → NADP+ + Palmitoyl-ACP (n-C16:0ACP)  (cytosol)

37. 3-oxoacyl-[acyl-carrier-protein] synthase (n-C18:0), EC 2.3.1.41
   H+ + Malonyl-[acyl-carrier protein] + Palmitoyl-ACP (n-C16:0ACP) → 3-Oxooctadecanoyl-[acyl-carrier protein] + Acyl carrier protein + CO2  (cytosol)
   Genes: WP_014135628.1 or WP_014137329.1 or WP_014139789.1 or WP_033258228.1

38. 3-oxoacyl-[acyl-carrier-protein] reductase (n-C18:0), EC 1.1.1.100
   3-Oxooctadecanoyl-[acyl-carrier protein] + H+ + NADPH ⇌ (R)-3-Hydroxyoctadecanoyl-[acyl-carrier protein] + NADP+  (cytosol)
   Genes: WP_014139503.1 or WP_051055141.1 or WP_051056022.1

39. 3-hydroxyacyl-[acyl-carrier-protein] dehydratase (n-C18:0), EC 4.2.1.61
   (R)-3-Hydroxyoctadecanoyl-[acyl-carrier protein] → H2O + Trans-octadec-2-enoyl-[acyl-carrier protein]  (cytosol)
   Genes: WP_014137326.1

40. Enoyl-[acyl-carrier-protein] reductase (NADPH) (n-C18:0), EC 1.3.1.10
   H+ + NADPH + Trans-octadec-2-enoyl-[acyl-carrier protein] → NADP+ + Octadecanoyl-ACP (n-C18:0ACP)  (cytosol)

41. Acyl-[acyl-carrier-protein] synthetase  (n-C14:1), EC 6.2.1.20
   Acyl carrier protein + ATP + Tetradecenoate (n-C14:1) → AMP + Diphosphate + Cis-tetradec-7-enoyl-[acyl-carrier protein] (n-C14:1)  (cytosol)
   Genes: WP_014134692.1 or WP_014137085.1

42. Acyl-[acyl-carrier-protein] synthetase  (n-C16:0), EC 6.2.1.20
   Acyl carrier protein + ATP + Hexadecanoate (n-C16:0) → AMP + Palmitoyl-ACP (n-C16:0ACP) + Diphosphate  (cytosol)
   Genes: WP_014134692.1 or WP_014137085.1

43. Acyl-[acyl-carrier-protein] synthetase  (n-C16:1)
   Acyl carrier protein + ATP + Hexadecenoate (n-C16:1) → AMP + Cis-hexadec-9-enoyl-[acyl-carrier protein] (n-C16:1) + Diphosphate  (cytosol)
   Genes: WP_014134692.1 or WP_014137085.1

44. Acyl-[acyl-carrier-protein] synthetase  (n-C18:1)
   Acyl carrier protein + ATP + Octadecenoate (n-C18:1) → AMP + Cis-octadec-11-enoyl-[acyl-carrier protein] (n-C18:1) + Diphosphate  (cytosol)
   Genes: WP_014134692.1 or WP_014137085.1

45. Acyl-[acyl-carrier-protein] synthetase  (n-C18:0), EC 6.2.1.20
   Acyl carrier protein + ATP + Octadecanoate (n-C18:0) → AMP + Octadecanoyl-ACP (n-C18:0ACP) + Diphosphate  (cytosol)
   Genes: WP_014134692.1 or WP_014137085.1

46. Acyl-[acyl-carrier-protein] synthetase  (n-C12:0), EC 6.2.1.
   Acyl carrier protein + ATP + Dodecanoate (n-C12:0) → AMP + Dodecanoyl-ACP (n-C12:0ACP) + Diphosphate  (cytosol)
   Genes: WP_014134692.1 or WP_014137085.1

47. 3-oxoacyl-[acyl-carrier-protein] synthase (n-C14:0), EC 2.3.1.86
   Dodecanoyl-ACP (n-C12:0ACP) + H+ + Malonyl-[acyl-carrier protein] → 3-Oxotetradecanoyl-[acyl-carrier protein] + Acyl carrier protein + CO2  (cytosol)
   Genes: WP_014135628.1 or WP_014137329.1 or WP_014139789.1 or WP_033258228.1

48. 3-oxoacyl-[acyl-carrier-protein] reductase (n-C14:0), EC 2.3.1.86
   3-Oxotetradecanoyl-[acyl-carrier protein] + H+ + NADPH ⇌ (R)-3-Hydroxytetradecanoyl-[acyl-carrier protein] + NADP+  (cytosol)
   Genes: WP_014139503.1 or WP_051055141.1 or WP_051056022.1

49. Acyl-[acyl-carrier-protein] synthetase  (n-C10:0), EC 6.2.1.20
   Acyl carrier protein + ATP + Decanoate (n-C10:0) → AMP + Decanoyl-ACP (n-C10:0ACP) + Diphosphate  (cytosol)
   Genes: WP_014134692.1 or WP_014137085.1

50. 3-oxoacyl-[acyl-carrier-protein] synthase (n-C12:0), EC 2.3.1.86
   Decanoyl-ACP (n-C10:0ACP) + H+ + Malonyl-[acyl-carrier protein] → 3-Oxododecanoyl-[acyl-carrier protein] + Acyl carrier protein + CO2  (cytosol)
   Genes: WP_014135628.1 or WP_014137329.1 or WP_014139789.1 or WP_033258228.1

51. 3-oxoacyl-[acyl-carrier-protein] reductase (n-C12:0), EC 2.3.1.86
   3-Oxododecanoyl-[acyl-carrier protein] + H+ + NADPH ⇌ (R)-3-Hydroxydodecanoyl-[acyl-carrier protein] + NADP+  (cytosol)
   Genes: WP_014139503.1 or WP_051055141.1 or WP_051056022.1

52. Acyl-[acyl-carrier-protein] synthetase  (n-C8:0), EC 6.2.1.
   Acyl carrier protein + ATP + Octanoate (n-C8:0) → AMP + Octanoyl-ACP (n-C8:0ACP) + Diphosphate  (cytosol)
   Genes: WP_014134692.1 or WP_014137085.1

53. D-alanine-D-alanine ligase (reversible), EC 6.3.2.4
   2 D-Alanine + ATP ⇌ ADP + D-Alanyl-D-alanine + H+ + Phosphate  (cytosol)
   Genes: WP_014134927.1 or WP_014138227.1

54. UDP-N-acetylmuramoyl-L-alanyl-D-glutamyl-meso-2,6-diaminopimeloyl-D-alanyl-D-alanine synthetase, EC 6.3.2.10
   D-Alanyl-D-alanine + ATP + UDP-N-acetylmuramoyl-L-alanyl-D-gamma-glutamyl-meso-2,6-diaminopimelate → ADP + H+ + Phosphate + UDP-N-acetylmuramoyl-L-alanyl-D-glutamyl-meso-2,6-diaminopimeloyl-D-alanyl-D-alanine  (cytosol)
   Genes: WP_014135268.1

55. Phospho-N-acetylmuramoyl-pentapeptide-transferase (meso-2,6-diaminopimelate), EC 2.7.8.13
   Undecaprenyl phosphate + UDP-N-acetylmuramoyl-L-alanyl-D-glutamyl-meso-2,6-diaminopimeloyl-D-alanyl-D-alanine → Undecaprenyl-diphospho-N-acetylmuramoyl-L-alanyl-D-glutamyl-meso-2,6-diaminopimeloyl-D-alanyl-D-alanine + UMP  (cytosol)
   Genes: WP_014135267.1

56. UDP-N-acetylglucosamine-N-acetylmuramyl-(pentapeptide)pyrophosphoryl-undecaprenol N-acetylglucosamine transferase, EC 2.4.1.227
   UDP-N-acetyl-D-glucosamine + Undecaprenyl-diphospho-N-acetylmuramoyl-L-alanyl-D-glutamyl-meso-2,6-diaminopimeloyl-D-alanyl-D-alanine → H+ + Undecaprenyl-diphospho-N-acetylmuramoyl-(N-acetylglucosamine)-L-ala-D-glu-meso-2,6-diaminopimeloyl-D-ala-D-ala + UDP  (cytosol)
   Genes: WP_014133721.1 or WP_014135264.1 or WP_014137308.1

57. PBP substrate translocator
   Undecaprenyl-diphospho-N-acetylmuramoyl-(N-acetylglucosamine)-L-ala-D-glu-meso-2,6-diaminopimeloyl-D-ala-D-ala [cytosol] ⇌ Undecaprenyl-diphospho-N-acetylmuramoyl-(N-acetylglucosamine)-L-ala-D-glu-meso-2,6-diaminopimeloyl-D-ala-D-ala [extracellular space]
   Genes: WP_014134682.1

58. Murein polymerizing transglycosylase 2 (three linked units)
   Two linked disacharide pentapeptide murein units (uncrosslinked, middle of chain) + Undecaprenyl-diphospho-N-acetylmuramoyl-(N-acetylglucosamine)-L-ala-D-glu-meso-2,6-diaminopimeloyl-D-ala-D-ala → H+ + Three linked disacharide pentapeptide murein units (uncrosslinked, middle of chain) + Undecaprenyl diphosphate  (extracellular space)
   Genes: WP_014136753.1

59. Murein crosslinking transpeptidase 1A:(A2pm->D-ala) (periplasm)
   Three linked disacharide pentapeptide murein units (uncrosslinked, middle of chain) → 2 D-Alanine + Three disacharide linked murein units (pentapeptide crosslinked tetrapeptide (A2pm->D-ala) tetrapeptide corsslinked tetrapeptide (A2pm->D-ala)) (middle of chain)  (extracellular space)
   Genes: WP_014136753.1

60. Murein D,D-carboxypeptidase (murein5px4px4p) (periplasm), EC 3.4.16.4
   H2O + Three disacharide linked murein units (pentapeptide crosslinked tetrapeptide (A2pm->D-ala) tetrapeptide corsslinked tetrapeptide (A2pm->D-ala)) (middle of chain) → D-Alanine + Three disacharide linked murein units (tetrapeptide crosslinked tetrapeptide (A2pm->D-ala) & tetrapeptide corsslinked tetrapeptide (A2pm->D-ala)) (middle of chain)  (extracellular space)
   Genes: WP_014137625.1

61. Undecaprenyl-diphosphatase (periplasm)
   H2O + Undecaprenyl diphosphate → H+ + Phosphate + Undecaprenyl phosphate  (extracellular space)
   Genes: WP_014138142.1

62. Murein polymerizing transglycosylase
   2 Undecaprenyl-diphospho-N-acetylmuramoyl-(N-acetylglucosamine)-L-ala-D-glu-meso-2,6-diaminopimeloyl-D-ala-D-ala → 2 H+ + Two linked disacharide pentapeptide murein units (uncrosslinked, middle of chain) + 2 Undecaprenyl diphosphate  (extracellular space)
   Genes: WP_014136753.1

63. Murein crosslinking transpeptidase 1A:(A2pm->D-ala) (periplasm)
   Two linked disacharide pentapeptide murein units (uncrosslinked, middle of chain) → D-Alanine + Two disacharide linked murein units, pentapeptide crosslinked tetrapeptide (A2pm->D-ala) (middle of chain)  (extracellular space)
   Genes: WP_014136753.1

64. Murein D,D-carboxypeptidase (murein5px4p) (periplasm), EC 3.4.16.4
   H2O + Two disacharide linked murein units, pentapeptide crosslinked tetrapeptide (A2pm->D-ala) (middle of chain) → D-Alanine + Two disacharide linked murein units, tetrapeptide corsslinked tetrapeptide (A2pm->D-ala) (middle of chain)  (extracellular space)
   Genes: WP_014137625.1

65. Murein crosslinking transpeptidase 1B:(A2pm->A2pm) (periplasm)
   Two linked disacharide pentapeptide murein units (uncrosslinked, middle of chain) → D-Alanyl-D-alanine + Two disacharide linked murein units, pentapeptide corsslinked tripeptide (A2pm->A2pm) (middle of chain)  (extracellular space)
   Genes: WP_014136753.1

66. Murein D,D-carboxypeptidase (murein5p5p) (periplasm), EC 3.4.16.4
   H2O + Two linked disacharide pentapeptide murein units (uncrosslinked, middle of chain) → D-Alanine + Two linked disacharide pentapeptide and tetrapeptide murein units (uncrosslinked, middle of chain)  (extracellular space)
   Genes: WP_014137625.1

67. Murein D,D-carboxypeptidase (murein5p4p) (periplasm), EC 3.4.16.4
   H2O + Two linked disacharide pentapeptide and tetrapeptide murein units (uncrosslinked, middle of chain) → D-Alanine + Two linked disacharide tetrapeptide murein units (uncrosslinked, middle of chain)  (extracellular space)
   Genes: WP_014137625.1

68. Fatty-acid-CoA ligase (decanoate transport via vectoral Co-A coupling)
   ATP [cytosol] + CoA [cytosol] + Decanoate (n-C10:0) [periplasm] + H+ [periplasm] → AMP [cytosol] + Decanoyl-CoA (n-C10:0CoA) [cytosol] + H+ [cytosol] + Diphosphate [cytosol]
   Genes: WP_014133852.1 or WP_014134835.1 or WP_014135847.1 or WP_014136855.1 or WP_014138957.1

69. Fatty-acid-CoA thioesterase (decanoate), EC 3.1.2.2
   Decanoyl-CoA (n-C10:0CoA) + H2O → CoA + Decanoate (n-C10:0) + H+  (cytosol)
   Genes: WP_014138836.1 or WP_014139467.1

70. Fatty-acid-CoA ligase (dodecanoate transport via vectoral Co-A coupling)
   ATP [cytosol] + CoA [cytosol] + Dodecanoate (n-C12:0) [periplasm] + H+ [periplasm] → AMP [cytosol] + Dodecanoyl-CoA (n-C12:0CoA) [cytosol] + H+ [cytosol] + Diphosphate [cytosol]
   Genes: WP_014133852.1 or WP_014134835.1 or WP_014135847.1 or WP_014136855.1 or WP_014138957.1

71. Fatty-acid-CoA thioesterase (dodecanoate), EC 3.1.2.2
   Dodecanoyl-CoA (n-C12:0CoA) + H2O → CoA + Dodecanoate (n-C12:0) + H+  (cytosol)
   Genes: WP_014138836.1 or WP_014139467.1

72. Fatty-acid-CoA ligase (tetradecanoate transport via vectoral Co-A coupling)
   ATP [cytosol] + CoA [cytosol] + H+ [periplasm] + Tetradecanoate (n-C14:0) [periplasm] → AMP [cytosol] + H+ [cytosol] + Diphosphate [cytosol] + Tetradecanoyl-CoA (n-C14:0CoA) [cytosol]
   Genes: WP_014133852.1 or WP_014134835.1 or WP_014135847.1 or WP_014136855.1 or WP_014138957.1

73. Fatty-acid-CoA thioesterase (tetradecanoate), EC 3.1.2.2
   H2O + Tetradecanoyl-CoA (n-C14:0CoA) → CoA + H+ + Tetradecanoate (n-C14:0)  (cytosol)
   Genes: WP_014138836.1 or WP_014139467.1

74. Fatty-acid-CoA ligase (tetradecenoate transport via vectoral Co-A coupling)
   ATP [cytosol] + CoA [cytosol] + H+ [periplasm] + Tetradecenoate (n-C14:1) [periplasm] → AMP [cytosol] + H+ [cytosol] + Diphosphate [cytosol] + Tetradecenoyl-CoA (n-C14:1CoA) [cytosol]
   Genes: WP_014133852.1 or WP_014135847.1 or WP_014136855.1 or WP_014138957.1

75. Fatty-acid-CoA thioesterase (tetradecenoate)
   H2O + Tetradecenoyl-CoA (n-C14:1CoA) → CoA + H+ + Tetradecenoate (n-C14:1)  (cytosol)
   Genes: WP_014138836.1 or WP_014139467.1

76. Fatty-acid-CoA ligase (hexadecanoate transport via vectoral Co-A coupling)
   ATP [cytosol] + CoA [cytosol] + H+ [periplasm] + Hexadecanoate (n-C16:0) [periplasm] → AMP [cytosol] + H+ [cytosol] + Palmitoyl-CoA (n-C16:0CoA) [cytosol] + Diphosphate [cytosol]
   Genes: WP_014133852.1 or WP_014134835.1 or WP_014135847.1 or WP_014136855.1 or WP_014138957.1

77. Fatty-acid-CoA thioesterase (hexadecanoate), EC 3.1.2.22
   H2O + Palmitoyl-CoA (n-C16:0CoA) → CoA + H+ + Hexadecanoate (n-C16:0)  (cytosol)
   Genes: WP_014138836.1 or WP_014139467.1

78. Fatty-acid-CoA ligase (hexadecenoate transport via vectoral Co-A coupling)
   ATP [cytosol] + CoA [cytosol] + H+ [periplasm] + Hexadecenoate (n-C16:1) [periplasm] → AMP [cytosol] + H+ [cytosol] + Hexadecenoyl-CoA (n-C16:1CoA) [cytosol] + Diphosphate [cytosol]
   Genes: WP_014133852.1 or WP_014135847.1 or WP_014136855.1 or WP_014138957.1

79. Fatty-acid-CoA thioesterase (hexadecenoate)
   H2O + Hexadecenoyl-CoA (n-C16:1CoA) → CoA + H+ + Hexadecenoate (n-C16:1)  (cytosol)
   Genes: WP_014138836.1 or WP_014139467.1

80. Fatty-acid-CoA ligase (octadecanoate transport via vectoral Co-A coupling)
   ATP [cytosol] + CoA [cytosol] + H+ [periplasm] + Octadecanoate (n-C18:0) [periplasm] → AMP [cytosol] + H+ [cytosol] + Diphosphate [cytosol] + Stearoyl-CoA (n-C18:0CoA) [cytosol]
   Genes: WP_014133852.1 or WP_014135847.1 or WP_014136855.1 or WP_014138957.1

81. Fatty-acid-CoA thioesterase (octadecanoate), EC 3.1.2.2
   H2O + Stearoyl-CoA (n-C18:0CoA) → CoA + H+ + Octadecanoate (n-C18:0)  (cytosol)
   Genes: WP_014138836.1 or WP_014139467.1

82. Fatty-acid-CoA ligase (octadecenoate transport via vectoral Co-A coupling)
   ATP [cytosol] + CoA [cytosol] + H+ [periplasm] + Octadecenoate (n-C18:1) [periplasm] → AMP [cytosol] + H+ [cytosol] + Octadecenoyl-CoA (n-C18:1CoA) [cytosol] + Diphosphate [cytosol]
   Genes: WP_014133852.1 or WP_014135847.1 or WP_014136855.1 or WP_014138957.1

83. Fatty-acid-CoA thioesterase (octadecenoate)
   H2O + Octadecenoyl-CoA (n-C18:1CoA) → CoA + H+ + Octadecenoate (n-C18:1)  (cytosol)
   Genes: WP_014138836.1 or WP_014139467.1

84. Fatty-acid-CoA ligase (hexanoate transport via vectoral Co-A coupling)
   ATP [cytosol] + CoA [cytosol] + H+ [periplasm] + Hexanoate (n-C6:0) [periplasm] → AMP [cytosol] + H+ [cytosol] + Hexanoyl-CoA (n-C6:0CoA) [cytosol] + Diphosphate [cytosol]
   Genes: WP_014133852.1 or WP_014134835.1 or WP_014135847.1 or WP_014136855.1 or WP_014138957.1

85. Fatty-acid-CoA thioesterase (hexanoate)
   H2O + Hexanoyl-CoA (n-C6:0CoA) → CoA + H+ + Hexanoate (n-C6:0)  (cytosol)
   Genes: WP_014138836.1 or WP_014139467.1

86. Fatty-acid-CoA ligase (octanoate transport via vectoral Co-A coupling)
   ATP [cytosol] + CoA [cytosol] + H+ [periplasm] + Octanoate (n-C8:0) [periplasm] → AMP [cytosol] + H+ [cytosol] + Octanoyl-CoA (n-C8:0CoA) [cytosol] + Diphosphate [cytosol]
   Genes: WP_014133852.1 or WP_014134835.1 or WP_014135847.1 or WP_014136855.1 or WP_014138957.1

87. Fatty-acid-CoA thioesterase (octanoate)
   H2O + Octanoyl-CoA (n-C8:0CoA) → CoA + H+ + Octanoate (n-C8:0)  (cytosol)
   Genes: WP_014138836.1 or WP_014139467.1

88. Glucosamine-1-phosphate N-acetyltransferase, EC 2.3.1.157
   Acetyl-CoA + D-Glucosamine 1-phosphate → N-Acetyl-D-glucosamine 1-phosphate + CoA + H+  (cytosol)
   Genes: WP_014137720.1

89. UDP-N-acetylglucosamine diphosphorylase, EC 2.7.7.23
   N-Acetyl-D-glucosamine 1-phosphate + H+ + UTP → Diphosphate + UDP-N-acetyl-D-glucosamine  (cytosol)
   Genes: WP_014137720.1

90. UDP-N-acetylglucosamine 1-carboxyvinyltransferase, EC 2.5.1.7
   Phosphoenolpyruvate + UDP-N-acetyl-D-glucosamine → Phosphate + UDP-N-acetyl-3-O-(1-carboxyvinyl)-D-glucosamine  (cytosol)
   Genes: WP_014136003.1 or WP_014140055.1

91. UDP-N-acetylenolpyruvoylglucosamine reductase, EC 1.3.1.98
   H+ + NADPH + UDP-N-acetyl-3-O-(1-carboxyvinyl)-D-glucosamine → NADP+ + UDP-N-acetylmuramate  (cytosol)
   Genes: WP_033257995.1

92. UDP-N-acetylmuramoyl-L-alanine synthetase, EC 6.3.2.8
   L-Alanine + ATP + UDP-N-acetylmuramate → ADP + H+ + Phosphate + UDP-N-acetylmuramoyl-L-alanine  (cytosol)
   Genes: WP_014138595.1

93. UDP-N-acetylmuramoyl-L-alanyl-D-glutamate synthetase, EC 6.3.2.9
   ATP + D-Glutamate + UDP-N-acetylmuramoyl-L-alanine → ADP + H+ + Phosphate + UDP-N-acetylmuramoyl-L-alanyl-D-glutamate  (cytosol)
   Genes: WP_033258103.1

94. UDP-N-acetylmuramoyl-L-alanyl-D-glutamyl-meso-2,6-diaminopimelate synthetase, EC 6.3.2.13
   Meso-2,6-Diaminoheptanedioate + ATP + UDP-N-acetylmuramoyl-L-alanyl-D-glutamate → ADP + H+ + Phosphate + UDP-N-acetylmuramoyl-L-alanyl-D-gamma-glutamyl-meso-2,6-diaminopimelate  (cytosol)
   Genes: WP_014134005.1 or WP_081539370.1

95. Alpha-D-glucose cytidylyltransferase, EC 2.7.7.33
   CTP + D-Glucose 1-phosphate + H+ ⇌ Diphosphate + CDP-glucose  (cytosol)

96. CDP glucose 4 6 dehydratase, EC 4.2.1.45
   CDP-glucose → H2O + CDP-4-dehydro-6-deoxy-D-glucose  (cytosol)

97. CDP 4 dehydro 6 deoxyglucose reductase
   H+ + NADH + CDP-4-dehydro-6-deoxy-D-glucose → H2O + NAD+ + CDP-4-dehydro-3-6-dideoxy-D-glucose  (cytosol)

98. CDP abequose synthase
   H+ + NADH + CDP-4-dehydro-3-6-dideoxy-D-glucose → NAD+ + CDP-abequose  (cytosol)

99. Glucose-1-phosphate thymidylyltransferase, EC 2.7.7.24
   DTTP + D-Glucose 1-phosphate + H+ → DTDPglucose + Diphosphate  (cytosol)
   Genes: WP_014134781.1 or WP_014134950.1 or WP_014136296.1

100. DTDPglucose 4,6-dehydratase, EC 4.2.1.46
   DTDPglucose → DTDP-4-dehydro-6-deoxy-D-glucose + H2O  (cytosol)
   Genes: WP_014134780.1 or WP_014136295.1 or WP_014137714.1

101. DTDP-4-dehydrorhamnose 3,5-epimerase, EC 5.1.3.13
   DTDP-4-dehydro-6-deoxy-D-glucose → DTDP-4-dehydro-6-deoxy-L-mannose  (cytosol)
   Genes: WP_014136297.1

102. DTDP-4-dehydrorhamnose reductase, EC 1.1.1.133
   DTDP-4-dehydro-6-deoxy-L-mannose + H+ + NADPH → DTDP-L-rhamnose + NADP+  (cytosol)
   Genes: WP_014136294.1

103. UTP-glucose-1-phosphate uridylyltransferase (irreversible), EC 2.7.7.9
   D-Glucose 1-phosphate + H+ + UTP → Diphosphate + UDPglucose  (cytosol)
   Genes: WP_014133257.1 or WP_014134911.1 or WP_014137665.1

104. UDPglucose 6-dehydrogenase, EC 1.1.1.22
   H2O + 2 NAD+ + UDPglucose → 3 H+ + 2 NADH + UDP-D-glucuronate  (cytosol)
   Genes: WP_014136082.1 or WP_014137742.1

105. Glutamine-fructose-6-phosphate transaminase, EC 2.6.1.16
   D-Fructose 6-phosphate + L-Glutamine → D-Glucosamine 6-phosphate + L-Glutamate  (cytosol)
   Genes: WP_014134000.1 or WP_014137484.1 or WP_014138017.1 or WP_033257978.1

106. Phosphoglucosamine mutase, EC 5.4.2.10
   D-Glucosamine 1-phosphate ⇌ D-Glucosamine 6-phosphate  (cytosol)

107. Glutamate racemase, EC 5.1.1.3
   D-Glutamate ⇌ L-Glutamate  (cytosol)
   Genes: WP_033258589.1

108. Murein D,D-carboxypeptidase (murein5p3p) (periplasm), EC 3.4.16.4
   H2O + Two linked disacharide pentapeptide and tripeptide murein units (uncrosslinked, middle of chain) → D-Alanine + Two linked disacharide tetrapeptide and tripeptide murein units (uncrosslinked, middle of chain)  (extracellular space)
   Genes: WP_014137625.1

109. Myo-inositol 1-phosphatase, EC 3.1.3.25
   H2O + 1D-myo-Inositol 1-phosphate → Myo-Inositol + Phosphate  (cytosol)
   Genes: WP_014137990.1 or WP_014138503.1 or WP_014140281.1

110. O-antigen Acetyl-Transferase
   Acetyl-CoA + Undecaprenyl diphosphate galactose-rhamnose-mannose-abequose → CoA + Undecaprenyl diphosphate galactose-rhamnose-mannose-abequose-acetyl  (cytosol)

111. Undecaprenyl-diphosphatase
   H2O + Undecaprenyl diphosphate → H+ + Phosphate + Undecaprenyl phosphate  (cytosol)
   Genes: WP_014138142.1 or WP_033258598.1

112. GDP-mannose phyrophosphatase, EC 3.6.1.21
   GDP-D-mannose + H2O → GMP + 2 H+ + D-Mannose 1-phosphate  (cytosol)
   Genes: WP_014138733.1

113. Mannose-1-phosphate guanylyltransferase (GDP), EC 2.7.7.22
   GDP + H+ + D-Mannose 1-phosphate → GDP-D-mannose + Phosphate  (cytosol)
   Genes: WP_081539481.1